Organism: Thermococcus onnurineus NA1. Proteins placed by automatic annotation (unreviewed entries).

Sub-pathway: L-histidine from 5-phospho-alpha-D-ribose 1-diphosphate
Step 3 of 9: phosphoribosyl-AMP cyclohydrolase (EC 3.5.4.19); phosphoribosyl-ATP diphosphatase (EC 3.6.1.31). Genes: hisI (TON_0885, B6YWB0)
  1-(5-phospho-beta-D-ribosyl)-5'-AMP + H2O = 1-(5-phospho-beta-D-ribosyl)-5-[(5-phospho-beta-D-ribosylamino)methylideneamino]imidazole-4-carboxamide [RHEA:20049]
  1-(5-phospho-beta-D-ribosyl)-ATP + H2O = 1-(5-phospho-beta-D-ribosyl)-5'-AMP + diphosphate + H(+) [RHEA:22828]
Step 5 of 9: imidazole glycerol-phosphate synthase (EC 4.3.2.10); glutaminase (EC 3.5.1.2). Genes: hisH (TON_0882, B6YWA7)
  5-[(5-phospho-1-deoxy-D-ribulos-1-ylimino)methylamino]-1-(5-phospho-beta-D-ribosyl)imidazole-4-carboxamide + L-glutamine = D-erythro-1-(imidazol-4-yl)glycerol 3-phosphate + 5-amino-1-(5-phospho-beta-D-ribosyl)imidazole-4-carboxamide + L-glutamate + H(+) [RHEA:24793]
  L-glutamine + H2O = L-glutamate + NH4(+) [RHEA:15889]
Step 7 of 9: histidinol-phosphate transaminase (EC 2.6.1.9). Genes: hisC (TON_0886, B6YWB1)
  L-histidinol phosphate + 2-oxoglutarate = 3-(imidazol-4-yl)-2-oxopropyl phosphate + L-glutamate [RHEA:23744]
Step 9 of 9: histidinol dehydrogenase (EC 1.1.1.23). Genes: hisD (TON_0880, B6YWA5)
  L-histidinol + 2 NAD(+) + H2O = L-histidine + 2 NADH + 3 H(+) [RHEA:20641]

Not placed at a step:
Other members. Genes: TON_0881 (B6YWA6)

Pathway: L-histidine biosynthesis (amino-acid biosynthesis) in Thermococcus onnurineus NA1.
